LPS core biosynthesis in Phytopseudomonas daroniae

Class: Bacterial outer membrane biogenesis. Proteins placed by automatic annotation (unreviewed entries).

Member: D-glycero-beta-D-manno-heptose-7-phosphate kinase (EC 2.7.1.167); D-glycero-beta-D-manno-heptose 1-phosphate adenylyltransferase (EC 2.7.7.70). Genes: hldE (DNK06_00820, A0A4Q9QRZ2)
  D-glycero-beta-D-manno-heptose 7-phosphate + ATP = D-glycero-beta-D-manno-heptose 1,7-bisphosphate + ADP + H(+) [RHEA:27473]
  D-glycero-beta-D-manno-heptose 1-phosphate + ATP + H(+) = ADP-D-glycero-beta-D-manno-heptose + diphosphate [RHEA:27465]
Member: lipid IVA 3-deoxy-D-manno-octulosonic acid transferase (EC 2.4.99.12). Genes: DNK06_00785 (A0A4Q9QS58)
  lipid IVA (E. coli) + CMP-3-deoxy-beta-D-manno-octulosonate = alpha-Kdo-(2->6)-lipid IVA (E. coli) + CMP + H(+) [RHEA:28066]
Other members. Genes: DNK06_00910 (A0A4Q9QSA8)
